One subsystem of 753.27 (emmamglass/Bacterial_Pathogens_GENRE_Database), a genome-scale metabolic model of Pasteurella canis: 16 reactions and 17 genes.
The model file names no subsystems; reactions are grouped by the subsystem or pathway that their identifiers have in BiGG, VMH, KEGG or MetaCyc, so a group may be only a fragment of its pathway.
The model names genes by KEGG entries, such as lbl:LBL_1850. These are probably homologs, not this organism's own genes.

1. Phsophatidyl-L-serine carboxy-lyase, EC 4.1.1.65
   ps_BS + H+ <=> Phosphatidylethanolamine + CO2  (cytosol)
   Genes: lbl:LBL_1850 or pmu:PM1899 or lst:LSS_02669

2. Phosphatidylethanolamine 2-acylhydrolase, EC 3.1.1.4
   H2O + Phosphatidylethanolamine <=> L-2-Lysophosphatidylethanolamine + Carboxylic acid + H+  (cytosol)
   Genes: pmul:DR93_281

3. Phosphatidylserine 1-acylhydrolase, EC 3.1.1.32
   H2O + ps_BS <=> 2-Acyl-sn-glycero-3-phosphoserine + Carboxylic acid + H+  (cytosol)
   Genes: pmul:DR93_281

4. Phosphatidylethanolamine 1-acylhydrolase, EC 3.1.1.32
   H2O + Phosphatidylethanolamine <=> L-1-Lysophosphatidylethanolamine + Carboxylic acid + H+  (cytosol)
   Genes: pmul:DR93_281

5. S-adenosylmethionine:diacylglycerylhomoserine N-methyltransferase (diacylglyceryl-N,N,N-trimethylhomoserine-forming)
   DGHS + 3 S-Adenosyl-L-methionine <=> DGTS + 3 S-Adenosyl-homocysteine + 3 H+  (cytosol)
   Genes: span:AWL63_01300

6. CTP:phosphatidate cytidyltransferase, EC 2.7.7.41
   1,2-diacyl-sn-glycerol 3-phosphate + CTP <=> PPi + CDP-diacylglycerol  (cytosol)
   Genes: ppud:DW66_4891 or pmu:PM2002 or pul:NT08PM_1418

7. CDPdiacylglycerol:sn-glycerol-3-phosphate 3-phosphatidyltransferase, EC 2.7.8.5
   CDP-diacylglycerol + Glycerol-3-phosphate <=> Phosphatidylglycerophosphate + CMP + H+  (cytosol)
   Genes: pdag:4362423_01388 or pmu:PM0856

8. Phosphatidylglycerophosphate phosphohydrolase, EC 3.1.3.27
   H2O + Phosphatidylglycerophosphate <=> Phosphate + Phosphatidylglycerol  (cytosol)
   Genes: pmv:PMCN06_0738 or pul:NT08PM_0543

9. Phosphatidylcholine 2-acylhydrolase, EC 3.1.1.4
   H2O + Lecithin <=> Fatty acid + H+ + 2-Lysolecithin  (cytosol)
   Genes: pmul:DR93_281

10. Phosphatidylcholine 1-acylhydrolase, EC 3.1.1.32
   H2O + Lecithin <=> 3-Lysolecithin + H+ + Fatty acid  (cytosol)
   Genes: pmul:DR93_281

11. Glycerophosphodiester phosphodiesterase (Glycerophosphoethanolamine), EC 3.1.4.2, 3.1.4.46
   Glycerophosphoethanolamine + H2O => Aminoethanol + H+ + Glycerol-3-phosphate  (cytosol)
   Genes: pdag:4362423_01787

12. RXN-6841, EC 1.1.5.3, 1.1.99.5
   FAD + Glycerol-3-phosphate <=> FADH2 + Glycerone-phosphate  (cytosol)
   Genes: pdag:4362423_01790 or pul:NT08PM_1754 or pmu:PM1441

13. 1.1.1.8-RXN, EC 1.1.1.94
   NAD + Glycerol-3-phosphate <=> NADH + H+ + Glycerone-phosphate  (cytosol)
   Genes: pmu:PM1431

14. Glycerol-3-Phosphate Dehydrogenase (Nad(P)+)-(Nadp), EC 1.1.1.94
   NADP + Glycerol-3-phosphate <=> NADPH + H+ + Glycerone-phosphate  (cytosol)
   Genes: pmu:PM1431

15. Sn-Glycero-3-Phosphocholine Glycerophosphohydrolase, EC 3.1.4.2, 3.1.4.46
   Glycerophosphocholine + H2O => Choline + H+ + Glycerol-3-phosphate  (cytosol)
   Genes: pdag:4362423_01787

16. 2,3-bis-(O-phytanyl)-sn-glycerol 1-phosphate:acceptor oxidoreductase, EC 1.3.99.34
   (2S)-2,3-bis{[(3R,7R,11R)-3,7,11,15-tetramethylhexadecyl]oxy}propyl phosphate + A <=> 2,3-Bis-O-(geranylgeranyl)glycerol 1-phosphate + AH2  (cytosol)

Genes: pdag:4362423_01790, pul:NT08PM_1754, pmu:PM1441, lbl:LBL_1850, pmu:PM1899, lst:LSS_02669, pdag:4362423_01388, pmu:PM0856, span:AWL63_01300, ppud:DW66_4891, pmu:PM2002, pul:NT08PM_1418, pmv:PMCN06_0738, pul:NT08PM_0543, pmul:DR93_281, pmu:PM1431, pdag:4362423_01787

Subsystem: Glycerophospholipid metabolism